AGORA2 Enterobacter hormaechei ATCC 49162: Heme synthesis
Organism: Enterobacter hormaechei ATCC 49162
9 reactions and 9 genes.

1. Ferrochelatase, Cytosol
   Fe2+ + Protoporphyrin => 2 H+ + Protoheme  (cytosol)
   Genes: BH712_RS08810

2. Heme O synthase, EC 2.5.1.-
   Farnesyl diphosphate + H2O + Protoheme => Heme O + Diphosphate  (cytosol)
   Genes: BH712_RS09110

3. glutamate-1-semialdehyde aminotransferase, EC 5.4.3.8
   L-Glutamate 1-semialdehyde <=> 5-Amino-4-oxopentanoate  (cytosol)
   Genes: BH712_RS10250

4. Porphobilinogen Synthase, EC 4.2.1.24
   2 5-Amino-4-oxopentanoate => 2 H2O + H+ + Porphobilinogen  (cytosol)
   Genes: BH712_RS09440

5. Hydroxymethylbilane Synthase, EC 2.5.1.61, 4.3.1.8
   H2O + 4 Porphobilinogen => Hydroxymethylbilane + 4 Ammonium  (cytosol)
   Genes: BH712_RS13605

6. Uroporphyrinogen-Iii Synthase, EC 4.2.1.75
   Hydroxymethylbilane => H2O + Uroporphyrinogen III  (cytosol)
   Genes: hemD [WP_006812378.1] or BH712_RS13610

7. Uroporphyrinogen Decarboxylase (Uroporphyrinogen Iii), EC 4.1.1.37
   4 H+ + Uroporphyrinogen III => 4 CO2 + Coproporphyrinogen III  (cytosol)
   Genes: BH712_RS12970

8. Coproporphyrinogen Oxidase (O2 Required), EC 1.3.3.3
   Coproporphyrinogen III + 2 H+ + O2 => 2 CO2 + 2 H2O + Protoporphyrinogen IX  (cytosol)
   Genes: BH712_RS16675

9. uroporphyrinogen decarboxylase (uroporphyrinogen I), EC 4.1.1.37
   UroporphyrinogenI + 4 H+ => 4 CO2 + Coproporphyrinogen I  (cytosol)
   Genes: BH712_RS12970

Genes: BH712_RS16675, BH712_RS08810, BH712_RS10250, BH712_RS09110, BH712_RS13605, BH712_RS09440, hemD, BH712_RS13610, BH712_RS12970